Organism: Cardamine hirsuta
Source: MapMan bin assignment (PLAZA 5.0)

HDA9-PWR complex (2):
CARHR280290 CARHR162010

SNL-HDA19 complex (12):
CARHR053200, CARHR068390, CARHR024580, CARHR140860, CARHR010590, CARHR063160, CARHR198290, CARHR075690, CARHR204550, CARHR019920, CARHR293890, CARHR276930

Subgroup 3 (9):
CARHR102370, CARHR156980, CARHR293890, CARHR151500, CARHR102350, CARHR156990, CARHR102360, CARHR008340, CARHR276930

MapMan bin: Chromatin organisation > post-translational histone modification > histone deacetylation > HD1 histone deacetylase family > class-I histone deacetylase activities
Identifier: 12.3.2.1.1
Parent bin: Chromatin organisation > post-translational histone modification > histone deacetylation > HD1 histone deacetylase family
Child terms with annotated genes: Chromatin organisation > post-translational histone modification > histone deacetylation > HD1 histone deacetylase family > class-I histone deacetylase activities > HDA9-PWR deacetylation complex (2); Chromatin organisation > post-translational histone modification > histone deacetylation > HD1 histone deacetylase family > class-I histone deacetylase activities > SNL-HDA19 histone deacetylase complex (12); Chromatin organisation > post-translational histone modification > histone deacetylation > HD1 histone deacetylase family > class-I histone deacetylase activities > histone deacetylase (HDA8) (9)
